One subsystem of Path2Models BMID000000141759, a genome-scale metabolic model of Dictyostelium discoideum AX4: 7 reactions and 8 genes.
The model assigns no subsystems; reactions are grouped by the KEGG pathway of their KEGG reaction, so a group may be only a fragment of its pathway. Arrows are two-way because the pipeline did not curate directions.

reaction | equation | compartment | EC | gene rule | PMID
4,5-Dihydro-4-oxo-5-imidazolepropanoate hydro-lyase | H(+) + 4-Imidazolone-5-propanoate ⇌ H(+) + H2O + trans-urocanate | intracellular | 4.2.1.49 | uroc1 | -
L-histidine ammonia-lyase (urocanate-forming) | NH4(+) + trans-urocanate ⇌ L-histidine zwitterion | intracellular | 4.3.1.3 | hal | -
S-adenosyl-L-methionine:L-histidine N-methyltransferase | H(+) + S-adenosyl-L-homocysteine + N(pros)-methyl-L-histidine ⇌ L-histidine zwitterion + S-adenosyl-L-methionine | intracellular | 2.1.1.- | omt5 or omt6 | -
Imidazole acetaldehyde:NAD+ oxidoreductase | 2 H(+) + NADH(2-) + imidazole-4-acetate ⇌ imidazole-4-acetaldehyde + H2O + NAD(+) | intracellular | 1.2.1.3 | DDB_G0276821 or DDB_G0290535 | -
N-Methylhistamine:oxygen oxidoreductase (deaminating) (copper-containing) | H2O + N(tele)-methylhistaminium + dioxygen ⇌ NH4(+) + hydrogen peroxide + 1-methylimidazole-4-acetaldehyde | intracellular | 1.4.3.4 | maoA | -
5-Formiminotetrahydrofolate:L-glutamate N-formiminotransferase | L-glutamate + 5-formimidoyltetrahydrofolate(2-) ⇌ N-formimidoyl-L-glutamate(1-) + (6S)-5,6,7,8-tetrahydrofolate | intracellular | 2.1.2.5, 4.3.1.4 | ftcd | -
N-Formimino-L-glutamate formiminohydrolase | H2O + N-formimidoyl-L-glutamate(1-) ⇌ formamide + L-glutamate | intracellular | 3.5.3.8 | ftcd | -

Subsystem: Histidine metabolism